Organism: Vanilla planifolia
Source: MapMan bin assignment (PLAZA 5.0)

Factor (1):
HPP92_016725

Factor (1):
HPP92_015192

MapMan bin: Chromatin organisation > nucleosome remodeling > other chromatin remodeling activities > Rad54-like group
Identifier: 12.4.8.1
Parent bin: Chromatin organisation > nucleosome remodeling > other chromatin remodeling activities
Child terms with annotated genes: Chromatin organisation > nucleosome remodeling > other chromatin remodeling activities > Rad54-like group > chromatin remodeling factor (RAD54) (1); Chromatin organisation > nucleosome remodeling > other chromatin remodeling activities > Rad54-like group > chromatin remodeling factor (ATRX) (1)
